Enzyme classification > EC_4 lyases > EC_4 > 6 phosphorus-oxygen lyase
Arabidopsis thaliana, MapMan bin assignment (Mercator4 X4, Ensembl Plants 39)

Identifier: 50.4.5
Parent bin: Enzyme classification > EC_4 lyases

Genes assigned to this bin (1):
- ISPF (isoprenoid F)
